A KEGG organism pathway
Organism: Proteiniphilum saccharofermentans (Prokaryotes > Bacteria > Bacteroidota > Proteiniphilum)
Projected from a reference pathway through KEGG orthologs, so not all of it need apply to this organism.

Reaction sequence 1
1. 5-Phospho-alpha-D-ribose 1-diphosphate <=> 1-(5-Phospho-D-ribosyl)-ATP. 1-(5-Phospho-D-ribosyl)-ATP + Diphosphate <=> ATP + 5-Phospho-alpha-D-ribose 1-diphosphate (R01071, EC 2.4.2.17). Catalysed by ATP phosphoribosyltransferase: hisG (PSM36_2099).
2. 1-(5-Phospho-D-ribosyl)-ATP => Phosphoribosyl-AMP. 1-(5-Phospho-D-ribosyl)-ATP + H2O <=> Phosphoribosyl-AMP + Diphosphate (R04035, EC 3.6.1.31). Catalysed by phosphoribosyl-AMP cyclohydrolase / phosphoribosyl-ATP pyrophosphohydrolase: hisI (PSM36_2106).
3. Phosphoribosyl-AMP => 5-(5-Phospho-D-ribosylaminoformimino)-1-(5-phosphoribosyl)-imidazole-4-carboxamide. Phosphoribosyl-AMP + H2O <=> 5-(5-Phospho-D-ribosylaminoformimino)-1-(5-phosphoribosyl)-imidazole-4-carboxamide (R04037, EC 3.5.4.19). Catalysed by phosphoribosyl-AMP cyclohydrolase / phosphoribosyl-ATP pyrophosphohydrolase: hisI.
4. 5-(5-Phospho-D-ribosylaminoformimino)-1-(5-phosphoribosyl)-imidazole-4-carboxamide <=> N-(5'-Phospho-D-1'-ribulosylformimino)-5-amino-1-(5''-phospho-D-ribosyl)-4-imidazolecarboxamide (R04640, EC 5.3.1.16). Catalysed by phosphoribosylformimino-5-aminoimidazole carboxamide ribotide isomerase: hisA (PSM36_2104).
5. N-(5'-Phospho-D-1'-ribulosylformimino)-5-amino-1-(5''-phospho-D-ribosyl)-4-imidazolecarboxamide => D-erythro-1-(Imidazol-4-yl)glycerol 3-phosphate. N-(5'-Phospho-D-1'-ribulosylformimino)-5-amino-1-(5''-phospho-D-ribosyl)-4-imidazolecarboxamide + L-Glutamine <=> D-erythro-1-(Imidazol-4-yl)glycerol 3-phosphate + 1-(5'-Phosphoribosyl)-5-amino-4-imidazolecarboxamide + L-Glutamate (R04558, EC 4.3.2.10). Catalysed by imidazole glycerol-phosphate synthase subunit HisF: hisF (PSM36_2105); imidazole glycerol-phosphate synthase subunit HisH: hisH (PSM36_2103).
6. D-erythro-1-(Imidazol-4-yl)glycerol 3-phosphate => 3-(Imidazol-4-yl)-2-oxopropyl phosphate. D-erythro-1-(Imidazol-4-yl)glycerol 3-phosphate <=> 3-(Imidazol-4-yl)-2-oxopropyl phosphate + H2O (R03457, EC 4.2.1.19). Catalysed by imidazoleglycerol-phosphate dehydratase / histidinol-phosphatase: hisB (PSM36_2102).
7. 3-(Imidazol-4-yl)-2-oxopropyl phosphate <=> L-Histidinol phosphate. L-Histidinol phosphate + 2-Oxoglutarate <=> 3-(Imidazol-4-yl)-2-oxopropyl phosphate + L-Glutamate (R03243, EC 2.6.1.9). Catalysed by histidinol-phosphate aminotransferase: hisC (PSM36_2101).
8. L-Histidinol phosphate => L-Histidinol. L-Histidinol phosphate + H2O <=> L-Histidinol + Orthophosphate (R03013, EC 3.1.3.15). Catalysed by imidazoleglycerol-phosphate dehydratase / histidinol-phosphatase: hisB.
9. L-Histidinol => L-Histidinal. L-Histidinol + NAD+ <=> L-Histidinal + NADH + H+ (R03012, EC 1.1.1.23). Catalysed by histidinol dehydrogenase: hisD (PSM36_2100).
10. L-Histidinal => L-Histidine. L-Histidinal + H2O + NAD+ <=> L-Histidine + NADH + H+ (R01163, EC 1.1.1.23). Catalysed by histidinol dehydrogenase: hisD.

Reaction sequence 2 (genes listed for only part of it)
1. L-Histidine => Urocanate. L-Histidine <=> Urocanate + Ammonia (R01168, EC 4.3.1.3). Catalysed by histidine ammonia-lyase: hutH (PSM36_1613).
2. Urocanate => 4-Imidazolone-5-propanoate. 4-Imidazolone-5-propanoate <=> Urocanate + H2O (R02914, EC 4.2.1.49). Catalysed by urocanate hydratase: PSM36_1607.
3. 4-Imidazolone-5-propanoate => N-Formimino-L-glutamate. 4-Imidazolone-5-propanoate + H2O <=> N-Formimino-L-glutamate (R02288, EC 3.5.2.7). Catalysed by imidazolonepropionase: hutI (PSM36_1611).
4. N-Formimino-L-glutamate => N-Formyl-L-glutamate. Reaction R02286. No gene is listed for this step.
5. N-Formyl-L-glutamate => L-Glutamate. Reaction R00525. No gene is listed for this step.
* Alternative to steps 4-5: N-Formimino-L-glutamate <=> L-Glutamate. 5-Formiminotetrahydrofolate + L-Glutamate <=> Tetrahydrofolate + N-Formimino-L-glutamate (R02287, EC 2.1.2.5). Catalysed by glutamate formiminotransferase / 5-formyltetrahydrofolate cyclo-ligase: ftcd (PSM36_1609).

This pathway is Histidine metabolism - Proteiniphilum saccharofermentans.
KEGG pathway psac00340
Class: Metabolism > Amino acid metabolism

Modules complete in this genome
* Histidine biosynthesis, PRPP => histidine (M00026)
* Histidine degradation, histidine => N-formiminoglutamate => glutamate (M00045)
